Pathway: Base excision repair - Methanothermobacter sp. THM-1
KEGG pathway mthm03410
Organism: Methanothermobacter sp. THM-1 (Prokaryotes > Archaea > Methanobacteriota > Methanothermobacter)
Derived from the reference map by orthology, which does not show that the pathway is active here.
Class: Genetic Information Processing > Replication and repair

Base excision repair (BER) is the predominant DNA damage repair pathway for the processing of small base lesions, derived from oxidation and alkylation damages. BER is normally defined as DNA repair initiated by lesion-specific DNA glycosylases and completed by either of the two sub-pathways: short-patch BER where only one nucleotide is replaced and long-patch BER where 2-13 nucleotides are replaced. Each sub-pathway of BER relies on the formation of protein complexes that assemble at the site of the DNA lesion and facilitate repair in a coordinated fashion. This process of complex formation appears to provide an increase in specificity and efficiency to the BER pathway, thereby facilitating the maintenance of genome integrity by preventing the accumulation of highly toxic repair intermediates.

## Genes
- FZP57_08445: DNA lyase [K03660; EC 3.2.2.-, 4.2.99.18]
- FZP57_05405: endonuclease III [K10773; EC 3.2.2.-, 4.2.99.18]
- pcn (FZP57_08330): proliferating cell nuclear antigen (pcna) [K04802]
- fen (FZP57_00785): flap endonuclease-1 [K04799; EC 3.1.-.-]
- FZP57_00530: ATP-dependent DNA ligase [K10747; EC 6.5.1.1, 6.5.1.6, 6.5.1.7]
- xth (FZP57_02970): exodeoxyribonuclease III [K01142; EC 3.1.11.2]
- FZP57_06670: TIM barrel protein [K01151; EC 3.1.21.2]
- FZP57_02745: DHH family phosphoesterase [K07462; EC 3.1.-.-]
- FZP57_08820: DHH family phosphoesterase [K07462; EC 3.1.-.-]
